UDP-alpha-D-xylose biosynthesis in Coprinopsis cinerea okayama7#130

Class: Nucleotide-sugar biosynthesis. Proteins placed by automatic annotation (unreviewed entries).

Sub-pathway: UDP-alpha-D-xylose from UDP-alpha-D-glucuronate
Step 1 of 1: UDP-glucuronate decarboxylase (EC 4.1.1.35). Genes: CC1G_01286 (A8NY92)
  UDP-alpha-D-glucuronate + H(+) = UDP-alpha-D-xylose + CO2 [RHEA:23916]
